Urate degradation in Kocuria tytonicola

Class: Purine metabolism. Proteins placed by automatic annotation (unreviewed entries).

Sub-pathway: (S)-allantoin from urate
Step 1 of 3: factor independent urate hydroxylase (EC 1.7.3.3). Genes: pucL (EAE32_10475, A0A3L9L0J0)
  urate + O2 + H2O = 5-hydroxyisourate + H2O2 [RHEA:21368]
